# Photosynthesis > photorespiration > glycolate oxidase

Organism: Fragaria vesca
Source: MapMan bin assignment (PLAZA 5.0)

Genes assigned to this bin (2):
- FvH4_3g05330
- FvH4_3g16520

Identifier: 1.3.2
Parent bin: Photosynthesis > photorespiration
